Pathway: Carotenoid biosynthesis - Sphingorhabdus lacus
KEGG pathway slaa00906
Organism: Sphingorhabdus lacus (Prokaryotes > Bacteria > Alphaproteobacteria > Sphingorhabdus)
Derived from the reference map by orthology, which does not show that the pathway is active here.
Only part of this genome's gene assignments is listed here.
Class: Metabolism > Metabolism of terpenoids and polyketides

Lycopene biosynthesis, geranylgeranyl-PP => lycopene (module M00097, complete in this genome):
Step 1: Geranylgeranyl diphosphate => Prephytoene diphosphate. 2 Geranylgeranyl diphosphate <=> Diphosphate + Prephytoene diphosphate (R02065, EC 2.5.1.32). Catalysed by 15-cis-phytoene synthase: EUU25_08150.
Step 2: Prephytoene diphosphate => 15-cis-Phytoene. Prephytoene diphosphate <=> Diphosphate + 15-cis-Phytoene (R04218, EC 2.5.1.32). Catalysed by 15-cis-phytoene synthase: EUU25_08150.
Step 3: 15-cis-Phytoene => 15,9'-dicis-Phytofluene. Reaction R09653.
Step 4: 15,9'-dicis-Phytofluene => 9,15,9'-tricis-zeta-Carotene. Reaction R09654.
Step 5: 9,15,9'-tricis-zeta-Carotene => 9,9'-dicis-zeta-Carotene. Reaction R09655.
Step 6: 9,9'-dicis-zeta-Carotene => 7,9,9'-tricis-Neurosporene. Reaction R09656.
Step 7: 7,9,9'-tricis-Neurosporene => 7,9,7',9'-tetracis-Lycopene. Reaction R09658.
Step 8: 7,9,7',9'-tetracis-Lycopene => Lycopene. Reaction R07512.
Step 9: From the product of step 2: 15-cis-Phytoene => all-trans-Phytofluene. 15-cis-Phytoene + Acceptor <=> all-trans-Phytofluene + Reduced acceptor (R09692, EC 1.3.99.28, 1.3.99.29, 1.3.99.31). Catalysed by phytoene desaturase: EUU25_08140.
Step 10: all-trans-Phytofluene => all-trans-zeta-Carotene. all-trans-Phytofluene + Acceptor <=> all-trans-zeta-Carotene + Reduced acceptor (R04787, EC 1.3.99.28, 1.3.99.29, 1.3.99.31). Catalysed by phytoene desaturase: EUU25_08140.
Step 11: all-trans-zeta-Carotene => all-trans-Neurosporene. all-trans-zeta-Carotene + Reduced acceptor + Oxygen <=> all-trans-Neurosporene + 2 H2O + Acceptor (R04798, EC 1.3.99.26, 1.3.99.28, 1.3.99.31). Catalysed by phytoene desaturase: EUU25_08140.
Step 12: all-trans-Neurosporene => Lycopene. all-trans-Neurosporene + Reduced acceptor + Oxygen <=> Lycopene + Acceptor + 2 H2O (R04800, EC 1.3.99.26, 1.3.99.31). Catalysed by phytoene desaturase: EUU25_08140.

Spirilloxanthin biosynthesis, bacteria, lycopene => spirilloxanthin (module M01039, complete in this genome):
Step 1: Lycopene => 1-Hydroxy-1,2-dihydrolycopene. Lycopene + H2O <=> 1-Hydroxy-1,2-dihydrolycopene (R07519, EC 4.2.1.131). Catalysed by carotenoid 1,2-hydratase: EUU25_10250.
Step 2: 1-Hydroxy-1,2-dihydrolycopene => 3,4-Dehydrorhodopin. 1-Hydroxy-1,2-dihydrolycopene + Acceptor <=> 3,4-Dehydrorhodopin + Reduced acceptor (R07520, EC 1.3.99.27). Catalysed by 1-hydroxycarotenoid 3,4-desaturase: crtI (EUU25_10255).
Step 3: 3,4-Dehydrorhodopin => Anhydrorhodovibrin. 3,4-Dehydrorhodopin + S-Adenosyl-L-methionine <=> Anhydrorhodovibrin + S-Adenosyl-L-homocysteine (R07521, EC 2.1.1.210). Catalysed by demethylspheroidene O-methyltransferase: EUU25_10260.
Step 4: Anhydrorhodovibrin => Rhodovibrin. Anhydrorhodovibrin + H2O <=> Rhodovibrin (R07522, EC 4.2.1.131). Catalysed by carotenoid 1,2-hydratase: EUU25_10250.
Step 5: Rhodovibrin <=> Hydroxyspirilloxanthin (R07523, EC 1.3.99.27). Catalysed by 1-hydroxycarotenoid 3,4-desaturase: crtI.
Step 6: Hydroxyspirilloxanthin => Spirilloxanthin. Hydroxyspirilloxanthin + S-Adenosyl-L-methionine <=> Spirilloxanthin + S-Adenosyl-L-homocysteine (R07524, EC 2.1.1.210). Catalysed by demethylspheroidene O-methyltransferase: EUU25_10260.

Zeaxanthin biosynthesis, lycopene => beta-carotene => zeaxanthin (module M01045, complete in this genome):
Step 1: Lycopene <=> gamma-Carotene (R05341, EC 5.5.1.19). Catalysed by lycopene beta-cyclase: crtY (EUU25_08135).
Step 2: gamma-Carotene <=> beta-Carotene (R03824, EC 5.5.1.19). Catalysed by lycopene beta-cyclase: crtY.
Step 3: beta-Carotene => beta-Cryptoxanthin. beta-Carotene + 2 Reduced ferredoxin + H+ + Oxygen <=> beta-Cryptoxanthin + 2 Oxidized ferredoxin + H2O (R07558, EC 1.14.15.24). Catalysed by beta-carotene 3-hydroxylase: EUU25_11290.
Step 4: beta-Cryptoxanthin => Zeaxanthin. beta-Cryptoxanthin + 2 Reduced ferredoxin + H+ + Oxygen <=> Zeaxanthin + 2 Oxidized ferredoxin + H2O (R07559, EC 1.14.15.24). Catalysed by beta-carotene 3-hydroxylase: EUU25_11290.

Okenone biosynthesis, bacteria, lycopene => okenone (module M01043, partly present):
Step 1: Lycopene => gamma-Carotene. Reaction R05341 (crtY), as in step 1 of module M01045.
Step 2: gamma-Carotene => 1'-Hydroxy-gamma-carotene. gamma-Carotene + H2O <=> 1'-Hydroxy-gamma-carotene (R07516, EC 4.2.1.131). Catalysed by carotenoid 1,2-hydratase: EUU25_10250.
Step 3: 1'-Hydroxy-gamma-carotene => 1'-Hydroxy-1',2'-dihydro-beta,psi-caroten-4'-one. Reaction R12752.
Step 4: 1'-Hydroxy-1',2'-dihydro-beta,psi-caroten-4'-one => Thiothece-474. 1'-Hydroxy-1',2'-dihydro-beta,psi-caroten-4'-one + S-Adenosyl-L-methionine <=> Thiothece-474 + S-Adenosyl-L-homocysteine (R12753, EC 2.1.1.210). Catalysed by demethylspheroidene O-methyltransferase: EUU25_10260.
Step 5: Thiothece-474 => Okenone. Reaction R07849.

Lutein biosynthesis, plants, lycopene => lutein (module M01040, partly present):
Step 1: Lycopene => delta-Carotene. Reaction R06963.
Step 2: delta-Carotene <=> alpha-Carotene (R06962, EC 5.5.1.19). Catalysed by lycopene beta-cyclase: crtY.
Step 3: alpha-Carotene => Zeinoxanthin. alpha-Carotene + 2 Reduced ferredoxin + H+ + Oxygen <=> Zeinoxanthin + 2 Oxidized ferredoxin + H2O (R07530, EC 1.14.15.24). Catalysed by beta-carotene 3-hydroxylase: EUU25_11290.
Step 4: Zeinoxanthin => Lutein. Reaction R07531.

Further reactions:
- Canthaxanthin => Phoenicoxanthin. Canthaxanthin + 2 Reduced ferredoxin + H+ + Oxygen <=> Phoenicoxanthin + 2 Oxidized ferredoxin + H2O (R07568, EC 1.14.15.24). Catalysed by beta-carotene 3-hydroxylase: EUU25_11290.
- Phoenicoxanthin => Astaxanthin. Phoenicoxanthin + 2 Reduced ferredoxin + H+ + Oxygen <=> Astaxanthin + 2 Oxidized ferredoxin + H2O (R07572, EC 1.14.15.24). Catalysed by beta-carotene 3-hydroxylase: EUU25_11290.
- Prephytoene diphosphate => 15-cis-Phytoene. Prephytoene diphosphate <=> all-trans-Phytoene + Diphosphate (R07270, EC 2.5.1.32). Catalysed by 15-cis-phytoene synthase: EUU25_08150.
- all-trans-Neurosporene <=> beta-Zeacarotene (R04801, EC 5.5.1.19). Catalysed by lycopene beta-cyclase: crtY.
- beta-Zeacarotene <=> 7,8-Dihydro-beta-carotene (R07856, EC 5.5.1.19). Catalysed by lycopene beta-cyclase: crtY.
- all-trans-Neurosporene => Chloroxanthin. all-trans-Neurosporene + H2O <=> Chloroxanthin (R07532, EC 4.2.1.131). Catalysed by carotenoid 1,2-hydratase: EUU25_10250.
- Chloroxanthin => 3,4-Dihydrospheroidene. Chloroxanthin + S-Adenosyl-L-methionine <=> 3,4-Dihydrospheroidene + S-Adenosyl-L-homocysteine (R07533, EC 2.1.1.210). Catalysed by demethylspheroidene O-methyltransferase: EUU25_10260.
- Chloroxanthin <=> Demethylspheroidene (R07534, EC 1.3.99.27). Catalysed by 1-hydroxycarotenoid 3,4-desaturase: crtI.
- Demethylspheroidene => Spheroidene. Demethylspheroidene + S-Adenosyl-L-methionine <=> Spheroidene + S-Adenosyl-L-homocysteine (R07535, EC 2.1.1.210). Catalysed by demethylspheroidene O-methyltransferase: EUU25_10260.
- Spheroidene => Hydroxyspheroidene. Spheroidene + H2O <=> Hydroxyspheroidene (R07536, EC 4.2.1.131). Catalysed by carotenoid 1,2-hydratase: EUU25_10250.
- Spheroidenone => Hydroxyspheroidenone. Spheroidenone + H2O <=> Hydroxyspheroidenone (R07539, EC 4.2.1.131). Catalysed by carotenoid 1,2-hydratase: EUU25_10250.
- 1-Hydroxy-1,2-dihydrolycopene => 3,4-Dihydroanhydrorhodovibrin. 1-Hydroxy-1,2-dihydrolycopene + S-Adenosyl-L-methionine <=> 3,4-Dihydroanhydrorhodovibrin + S-Adenosyl-L-homocysteine (R07527, EC 2.1.1.210). Catalysed by demethylspheroidene O-methyltransferase: EUU25_10260.
- 3,4-Dihydroanhydrorhodovibrin => 3',4'-Dihydrorhodovibrin. 3,4-Dihydroanhydrorhodovibrin + H2O <=> 3',4'-Dihydrorhodovibrin (R07528, EC 4.2.1.131). Catalysed by carotenoid 1,2-hydratase: EUU25_10250.
- 3',4'-Dihydrorhodovibrin => 3,4,3',4'-Tetrahydrospirilloxanthin. 3',4'-Dihydrorhodovibrin + S-Adenosyl-L-methionine <=> 3,4,3',4'-Tetrahydrospirilloxanthin + S-Adenosyl-L-homocysteine (R07529, EC 2.1.1.210). Catalysed by demethylspheroidene O-methyltransferase: EUU25_10260.
- Chlorobactene => Hydroxychlorobactene. Chlorobactene + H2O <=> Hydroxychlorobactene (R07543, EC 4.2.1.131). Catalysed by carotenoid 1,2-hydratase: EUU25_10250.
- 1'-Hydroxy-gamma-carotene <=> 1'-Hydroxytorulene (R07517, EC 1.14.99.-). Catalysed by 1-hydroxycarotenoid 3,4-desaturase: crtI.
- alpha-Cryptoxanthin => Lutein. alpha-Cryptoxanthin + 2 Reduced ferredoxin + H+ + Oxygen <=> Lutein + 2 Oxidized ferredoxin + H2O (R07851, EC 1.14.15.24). Catalysed by beta-carotene 3-hydroxylase: EUU25_11290.
- Echinenone => 3'-Hydroxyechinenone. Echinenone + 2 Reduced ferredoxin + H+ + Oxygen <=> 3'-Hydroxyechinenone + 2 Oxidized ferredoxin + H2O (R07561, EC 1.14.15.24). Catalysed by beta-carotene 3-hydroxylase: EUU25_11290.
- 3'-Hydroxyechinenone => Adonixanthin. 3'-Hydroxyechinenone + 2 Reduced ferredoxin + H+ + Oxygen <=> Adonixanthin + 2 Oxidized ferredoxin + H2O (R07569, EC 1.14.15.24). Catalysed by beta-carotene 3-hydroxylase: EUU25_11290.
- Echinenone => 3-Hydroxyechinenone. Echinenone + 2 Reduced ferredoxin + H+ + Oxygen <=> 3-Hydroxyechinenone + 2 Oxidized ferredoxin + H2O (R07562, EC 1.14.15.24). Catalysed by beta-carotene 3-hydroxylase: EUU25_11290.
- 3-Hydroxyechinenone => Adonixanthin. 3-Hydroxyechinenone + 2 Reduced ferredoxin + H+ + Oxygen <=> Adonixanthin + 2 Oxidized ferredoxin + H2O (R07570, EC 1.14.15.24). Catalysed by beta-carotene 3-hydroxylase: EUU25_11290.

Modules complete in this genome:
- Lycopene biosynthesis, geranylgeranyl-PP => lycopene (M00097)
- Spirilloxanthin biosynthesis, bacteria, lycopene => spirilloxanthin (M01039)
- Zeaxanthin biosynthesis, lycopene => beta-carotene => zeaxanthin (M01045)
